Two-component system - Streptomyces griseofuscus
KEGG pathway sgf02020
Organism: Streptomyces griseofuscus (Prokaryotes > Bacteria > Actinomycetota > Streptomyces)
Projected from a reference pathway through KEGG orthologs, so not all of it need apply to this organism.
Class: Environmental Information Processing > Signal transduction

Interactions and regulation (reference wiring, genes placed by orthology):
  Orthophosphate is linked to HEP81_00113 [phoR] (relation type not given).
  Orthophosphate is linked to HEP81_04194 [senX3] (relation type not given).
  HEP81_04194 [senX3] activates HEP81_00358 [regX3]/HEP81_04195 [regX3] by phosphorylation.
  HEP81_00358 [regX3]/HEP81_04195 [regX3] induces expression of pstS and HEP81_04194 [senX3].
  Potassium cation activates HEP81_01426 [kdpD]/HEP81_02182 [kdpD].
  HEP81_01426 [kdpD]/HEP81_02182 [kdpD] activates HEP81_01420 [kdpE]/HEP81_02181 [kdpE] by phosphorylation.
  HEP81_01420 [kdpE]/HEP81_02181 [kdpE] induces expression of HEP81_01423 [kdpA] and kdpC.

Genes:
  HEP81_00113: two-component system sensor kinase [K07636; EC 2.7.13.3]
  HEP81_05702: alkaline phosphatase [K01113; EC 3.1.3.1]
  [EC:3.1.3.1]
  HEP81_06504: alkaline phosphatase [K01113; EC 3.1.3.1]
  HEP81_04194: two-component sensor histidine kinase [K07768; EC 2.7.13.3]
  HEP81_00358: response regulator transcription factor [K07776]
  HEP81_04195: response regulator transcription factor [K07776]
  pstS (HEP81_04107): phosphate ABC transporter substrate-binding protein PstS [K02040]
  HEP81_02420: RNA polymerase sigma factor WhiG [K02405]
  HEP81_01426: sensor histidine kinase KdpD [K07646; EC 2.7.13.3]
  HEP81_02182: sensor histidine kinase KdpD [K07646; EC 2.7.13.3]
  HEP81_01420: response regulator [K07667]
  HEP81_02181: response regulator [K07667]
  HEP81_01423: potassium-transporting ATPase subunit KdpA [K01546]
  HEP81_01422: potassium-transporting ATPase subunit
  kdpC (HEP81_01421): potassium-transporting ATPase subunit [K01548]
